Organism: Schrenkiella parvula
Source: MapMan bin assignment (PLAZA 5.0)

Sulfate (15):
Sp2g08590, Sp3g02870, Sp7g12800, Sp3g20590, Sp3g27920, Sp7g35950, Sp6g38190, Sp1g17710, Sp2g29130, Sp7g20180, Sp6g04320, SpUn0119_0010, Sp2g02490, Sp7g12780, Sp3g08840

Sulfite detoxification (1):
Sp3g00180

MapMan bin: Nutrient uptake > sulfur assimilation
Identifier: 25.2
Parent bin: Nutrient uptake
Child terms with annotated genes: Nutrient uptake > sulfur assimilation > sulfate assimilation (15); Nutrient uptake > sulfur assimilation > sulfite detoxification (1)
